Organism: Acinetobacter higginsii. Proteins placed by automatic annotation (unreviewed entries).

Member: ethanolamine ammonia-lyase (EC 4.3.1.7). Genes: eutB (F902_03064, N9RDC2), eutC (F902_03065, N9SXU8)
  ethanolamine = acetaldehyde + NH4(+) [RHEA:15313]

Pathway: ethanolamine degradation (amine and polyamine degradation) in Acinetobacter higginsii.
